# DNA replication - Xanthomonas hydrangeae
KEGG pathway xhd03030
Organism: Xanthomonas hydrangeae (Prokaryotes > Bacteria > other Gammaproteobacteria > Xanthomonas)
Projected from a reference pathway through KEGG orthologs, so not all of it need apply to this organism.
Class: Genetic Information Processing > Replication and repair

[Genes]
- dnaQ (LMG31886_32780): DNA polymerase III subunit epsilon [K02342; EC 2.7.7.7]
- dnaE (LMG31886_29060): DNA polymerase III subunit alpha [K02337; EC 2.7.7.7]
- ruvB_2 (LMG31886_32400): Holliday junction ATP-dependent DNA helicase RuvB [K02343; EC 2.7.7.7]
- holB (LMG31886_32180): DNA polymerase III subunit delta' [K02341; EC 2.7.7.7]
- holA (LMG31886_15570): DNA polymerase III subunit delta [K02340; EC 2.7.7.7]
- holC (LMG31886_36440): DNA polymerase III subunit chi [K02339; EC 2.7.7.7]
- dnaN (LMG31886_00020): Beta sliding clamp [K02338; EC 2.7.7.7]
- dnaB (LMG31886_28310): Replicative DNA helicase [K02314; EC 5.6.2.3]
- dnaG (LMG31886_40130): DNA primase [K02316; EC 2.7.7.101]
- LMG31886_14470: Single-stranded DNA-binding protein [K03111]
- LMG31886_21250: Single-stranded DNA-binding protein [K03111]
- LMG31886_45440: single-stranded DNA-binding protein [K03111]
- rnhA (LMG31886_32790): Ribonuclease HI [K03469; EC 3.1.26.4]
- rnhB (LMG31886_29050): Ribonuclease HII [K03470; EC 3.1.26.4]
- polA_2 (LMG31886_42310): DNA polymerase I [K02335; EC 2.7.7.7]
- ligA (LMG31886_27090): DNA ligase [K01972; EC 6.5.1.2]
